A KEGG organism pathway
Organism: Catenovulum adriaticum (Prokaryotes > Bacteria > other Gammaproteobacteria > Catenovulum)
The steps and any description are KEGG's general ones. This genome's genes are matched to them by orthology.

Reaction sequence 1
Step 1: UMP <=> UDP. ATP + UMP <=> ADP + UDP (R00158, EC 2.7.4.22). Catalysed by uridylate kinase: pyrH (OLW01_16545).
Step 2: UDP <=> UTP. ATP + UDP <=> ADP + UTP (R00156, EC 2.7.4.6). Catalysed by nucleoside-diphosphate kinase: ndk (OLW01_07400).
Step 3: UTP => CTP. ATP + UTP + Ammonia <=> ADP + Orthophosphate + CTP (R00571, EC 6.3.4.2). Catalysed by CTP synthase: OLW01_04995. Alternatively: ATP + UTP + L-Glutamine + H2O <=> ADP + Orthophosphate + CTP + L-Glutamate (R00573, EC 6.3.4.2). Catalysed by CTP synthase: OLW01_04995.
Step 4: CTP <=> CDP. ATP + CDP <=> ADP + CTP (R00570, EC 2.7.4.6). Catalysed by nucleoside-diphosphate kinase: ndk.

Reaction sequence 2
Step 1: ADP => dADP. dADP + Thioredoxin disulfide + H2O <=> Thioredoxin + ADP (R02017, EC 1.17.4.1). Catalysed by ribonucleoside-diphosphate reductase alpha chain: nrdA (OLW01_06395); ribonucleoside-diphosphate reductase beta chain: nrdB (OLW01_06390).
Step 2: dADP => dATP. ATP + dADP <=> ADP + dATP (R01137, EC 2.7.4.6). Catalysed by nucleoside-diphosphate kinase: ndk.
Step 3: New starting compound: GDP => dGDP. dGDP + Thioredoxin disulfide + H2O <=> GDP + Thioredoxin (R02019, EC 1.17.4.1). Catalysed by ribonucleoside-diphosphate reductase alpha chain: nrdA; ribonucleoside-diphosphate reductase beta chain: nrdB.
Step 4: dGDP => dGTP. ATP + dGDP <=> ADP + dGTP (R01857, EC 2.7.4.6). Catalysed by nucleoside-diphosphate kinase: ndk.
Step 5: New starting compound: CDP => dCDP. dCDP + Thioredoxin disulfide + H2O <=> Thioredoxin + CDP (R02024, EC 1.17.4.1). Catalysed by ribonucleoside-diphosphate reductase alpha chain: nrdA; ribonucleoside-diphosphate reductase beta chain: nrdB.
Step 6: dCDP <=> dCTP. ATP + dCDP <=> ADP + dCTP (R02326, EC 2.7.4.6). Catalysed by nucleoside-diphosphate kinase: ndk.
Step 7: New starting compound: UDP => dUDP. dUDP + Thioredoxin disulfide + H2O <=> Thioredoxin + UDP (R02018, EC 1.17.4.1). Catalysed by ribonucleoside-diphosphate reductase alpha chain: nrdA; ribonucleoside-diphosphate reductase beta chain: nrdB.
Step 8: dUDP <=> dUTP. ATP + dUDP <=> ADP + dUTP (R02331, EC 2.7.4.6). Catalysed by nucleoside-diphosphate kinase: ndk.

Reaction sequence 3
Step 1: L-Glutamine => Carbamoyl phosphate. 2 ATP + L-Glutamine + HCO3- + H2O <=> 2 ADP + Orthophosphate + L-Glutamate + Carbamoyl phosphate (R00575, EC 6.3.5.5). Catalysed by carbamoyl-phosphate synthase large subunit: carB (OLW01_03175); carbamoyl-phosphate synthase small subunit: carA (OLW01_03170).
Step 2: Carbamoyl phosphate => N-Carbamoyl-L-aspartate. Carbamoyl phosphate + L-Aspartate <=> Orthophosphate + N-Carbamoyl-L-aspartate (R01397, EC 2.1.3.2). Catalysed by aspartate carbamoyltransferase catalytic subunit: OLW01_12070.
Step 3: N-Carbamoyl-L-aspartate <=> (S)-Dihydroorotate. (S)-Dihydroorotate + H2O <=> N-Carbamoyl-L-aspartate (R01993, EC 3.5.2.3). Catalysed by dihydroorotase: pyrC (OLW01_12630).
Step 4: (S)-Dihydroorotate <=> Orotate. (S)-Dihydroorotate + Quinone <=> Orotate + Hydroquinone (R01868, EC 1.3.5.2). Catalysed by dihydroorotate dehydrogenase: pyrD (OLW01_07710).
Step 5: Orotate + 5-Phospho-alpha-D-ribose 1-diphosphate <=> Orotidine 5'-phosphate. Orotidine 5'-phosphate + Diphosphate <=> Orotate + 5-Phospho-alpha-D-ribose 1-diphosphate (R01870, EC 2.4.2.10). Catalysed by orotate phosphoribosyltransferase: pyrE (OLW01_12850).
Step 6: Orotidine 5'-phosphate => UMP. Orotidine 5'-phosphate <=> UMP + CO2 (R00965, EC 4.1.1.23). Catalysed by orotidine-5'-phosphate decarboxylase: pyrF (OLW01_06445).

Reaction sequence 4 (genes listed for only part of it)
Step 1: UDP => dUDP. Reaction R02018 (nrdA, nrdB), as in step 7 of reaction sequence 2.
Step 2: dUDP <=> dUTP. Reaction R02331 (ndk), as in step 8 of reaction sequence 2.
Step 3: dUTP => dUMP. Reaction R02100. No gene is listed for this step.
Step 4: dUMP => dTMP. dUMP + 5,10-Methylenetetrahydrofolate <=> Dihydrofolate + dTMP (R02101, EC 2.1.1.45). Catalysed by thymidylate synthase: OLW01_12225.
Step 5: dTMP => dTDP. ATP + dTMP <=> ADP + dTDP (R02094, EC 2.7.4.9). Catalysed by dTMP kinase: tmk (OLW01_04245).
Step 6: dTDP <=> dTTP. ATP + dTDP <=> ADP + dTTP (R02093, EC 2.7.4.6). Catalysed by nucleoside-diphosphate kinase: ndk.

Further reactions
* Uracil => UMP. UMP + Diphosphate <=> Uracil + 5-Phospho-alpha-D-ribose 1-diphosphate (R00966, EC 2.4.2.9). Catalysed by uracil phosphoribosyltransferase: upp (OLW01_16510).
* UMP => Uridine. UMP + H2O <=> Uridine + Orthophosphate (R00963, EC 3.1.3.5). Catalysed by 5'-nucleotidase: OLW01_12170; 5'/3'-nucleotidase: surE (OLW01_05030).
* UMP => Uracil. UMP + H2O <=> Uracil + D-Ribose 5-phosphate (R12955, EC 3.2.2.10). Catalysed by pyrimidine/purine-5'-nucleotide nucleosidase: ppnN (OLW01_03495).
* Uridine <=> Uracil. Uridine + Orthophosphate <=> Uracil + alpha-D-Ribose 1-phosphate (R01876, EC 2.4.2.2). Catalysed by purine/pyrimidine-nucleoside phosphorylase: OLW01_05615, OLW01_05805.
* dUMP => dUDP. ATP + dUMP <=> ADP + dUDP (R02098, EC 2.7.4.9). Catalysed by dTMP kinase: tmk.
* dUMP => Deoxyuridine. dUMP + H2O <=> Deoxyuridine + Orthophosphate (R02102, EC 3.1.3.5, 3.1.3.89). Catalysed by 5'-nucleotidase: OLW01_12170; 5'/3'-nucleotidase: surE; 5'-deoxynucleotidase: yfbR (OLW01_04105).
* dTMP => Thymidine. dTMP + H2O <=> Thymidine + Orthophosphate (R01569, EC 3.1.3.5, 3.1.3.89). Catalysed by 5'-nucleotidase: OLW01_12170; 5'/3'-nucleotidase: surE; 5'-deoxynucleotidase: yfbR.
* dTMP => Thymine. dTMP + H2O <=> Thymine + 2-Deoxy-D-ribose 1-phosphate (R12956, EC 3.2.2.10). Catalysed by pyrimidine/purine-5'-nucleotide nucleosidase: ppnN.
* Thymidine <=> Thymine + 2-Deoxy-D-ribose 1-phosphate. Thymidine + Orthophosphate <=> Thymine + 2-Deoxy-D-ribose 1-phosphate (R01570, EC 2.4.2.2). Catalysed by purine/pyrimidine-nucleoside phosphorylase: OLW01_05615, OLW01_05805.
* dTTP => dTMP. dTTP + H2O <=> dTMP + Diphosphate (R11323, EC 3.6.1.9, 3.6.1.-). Catalysed by nucleoside triphosphate diphosphatase: mazG (OLW01_10280); nucleoside triphosphate pyrophosphatase: OLW01_12655.
* UTP => UMP. UTP + H2O <=> UMP + Diphosphate (R00662, EC 3.6.1.9, 3.6.1.-). Catalysed by nucleoside triphosphate diphosphatase: mazG; nucleoside triphosphate pyrophosphatase: OLW01_12655; UTP pyrophosphatase: OLW01_13775.
* CTP => CMP. CTP + H2O <=> CMP + Diphosphate (R00515, EC 3.6.1.9, 3.6.1.-). Catalysed by nucleoside triphosphate diphosphatase: mazG; nucleoside triphosphate pyrophosphatase: OLW01_12655.
* CMP => Cytosine. CMP + H2O <=> Cytosine + D-Ribose 5-phosphate (R00510, EC 3.2.2.10). Catalysed by pyrimidine/purine-5'-nucleotide nucleosidase: ppnN.
* Cytosine <=> Cytidine. Cytidine + Orthophosphate <=> Cytosine + alpha-D-Ribose 1-phosphate (R02296, EC 2.4.2.2). Catalysed by purine/pyrimidine-nucleoside phosphorylase: OLW01_05615, OLW01_05805.
* CMP => Cytidine. CMP + H2O <=> Cytidine + Orthophosphate (R00511, EC 3.1.3.5). Catalysed by 5'-nucleotidase: OLW01_12170; 5'/3'-nucleotidase: surE.
* CMP <=> CDP. ATP + CMP <=> ADP + CDP (R00512, EC 2.7.4.25). Catalysed by CMP/dCMP kinase: cmk (OLW01_06420).
* dCMP => Deoxycytidine. dCMP + H2O <=> Deoxycytidine + Orthophosphate (R01664, EC 3.1.3.5, 3.1.3.89). Catalysed by 5'-nucleotidase: OLW01_12170; 5'/3'-nucleotidase: surE; 5'-deoxynucleotidase: yfbR.
* dCMP <=> dCDP. ATP + dCMP <=> ADP + dCDP (R01665, EC 2.7.4.25). Catalysed by CMP/dCMP kinase: cmk.
* 2'-Deoxy-5-hydroxymethylcytidine-5'-diphosphate => 2'-Deoxy-5-hydroxymethylcytidine-5'-triphosphate. 2'-Deoxy-5-hydroxymethylcytidine-5'-diphosphate + ATP <=> 2'-Deoxy-5-hydroxymethylcytidine-5'-triphosphate + ADP (R00139, EC 2.7.4.6). Catalysed by nucleoside-diphosphate kinase: ndk.
* dCTP => dUTP. dCTP + H2O <=> dUTP + Ammonia (R02325, EC 3.5.4.13). Catalysed by dCTP deaminase: dcd (OLW01_06665).
* 3'-UMP => Uridine. 3'-UMP + H2O <=> Uridine + Orthophosphate (R01877, EC 3.1.3.6). Catalysed by 5'/3'-nucleotidase: surE.
* 3'-CMP => Cytidine. 3'-CMP + H2O <=> Cytidine + Orthophosphate (R02370, EC 3.1.3.6). Catalysed by 5'/3'-nucleotidase: surE.

Name of this pathway: Pyrimidine metabolism - Catenovulum adriaticum
KEGG pathway catt00240
Class: Metabolism > Nucleotide metabolism

Modules complete in this genome
* Pyrimidine ribonucleotide biosynthesis, UMP => UDP/UTP,CDP/CTP (M00052)
* Deoxyribonucleotide biosynthesis, ADP/GDP/CDP/UDP => dATP/dGTP/dCTP/dUTP (M00053)
